MapMan bin: Solute transport > primary active transport > P-type ATPase superfamily > P4 family > phospholipid flippase complex > P4-type ATPase component ALA
Species: Zostera marina
Database: MapMan bin assignment (PLAZA 5.0)
Identifier: 24.1.2.4.1.1
Parent bin: Solute transport > primary active transport > P-type ATPase superfamily > P4 family > phospholipid flippase complex

Genes assigned to this bin (13):
- Zosma01g06900
- Zosma01g21110
- Zosma01g28710
- Zosma03g03450
- Zosma04g10480
- Zosma05g00860
- Zosma05g12840
- Zosma05g19870
- Zosma05g22930
- Zosma05g25460
- Zosma06g00450
- Zosma06g12410
- Zosma06g24480
